A KEGG organism pathway
Organism: Yersinia rohdei (Prokaryotes > Bacteria > Enterobacteria > Yersinia)
The steps and any description are KEGG's general ones. This genome's genes are matched to them by orthology.

[Reaction sequence 1]
1. beta-D-Glucose 6-phosphate => D-Glucono-1,5-lactone 6-phosphate. beta-D-Glucose 6-phosphate + NADP+ <=> D-Glucono-1,5-lactone 6-phosphate + NADPH + H+ (R02736, EC 1.1.1.363, 1.1.1.49). Catalysed by glucose-6-phosphate 1-dehydrogenase: zwf (CH64_414). Alternatively: beta-D-Glucose 6-phosphate + NAD+ <=> D-Glucono-1,5-lactone 6-phosphate + NADH + H+ (R10907, EC 1.1.1.363). Catalysed by glucose-6-phosphate 1-dehydrogenase: zwf.
2. D-Glucono-1,5-lactone 6-phosphate => 6-Phospho-D-gluconate. D-Glucono-1,5-lactone 6-phosphate + H2O <=> 6-Phospho-D-gluconate (R02035, EC 3.1.1.31). Catalysed by 6-phosphogluconolactonase: CH64_3824.
3. 6-Phospho-D-gluconate => D-Ribulose 5-phosphate. 6-Phospho-D-gluconate + NADP+ <=> D-Ribulose 5-phosphate + CO2 + NADPH + H+ (R01528, EC 1.1.1.44). Catalysed by 6-phosphogluconate dehydrogenase: gnd (CH64_60). Alternatively: 6-Phospho-D-gluconate + NAD+ <=> D-Ribulose 5-phosphate + CO2 + NADH + H+ (R10221, EC 1.1.1.343). Catalysed by 6-phosphogluconate dehydrogenase: gnd.
4. D-Ribulose 5-phosphate <=> D-Xylulose 5-phosphate (R01529, EC 5.1.3.1). Catalysed by ribulose-phosphate 3-epimerase: rpe (CH64_2387).
5. From the product of step 3: D-Ribulose 5-phosphate <=> D-Ribose 5-phosphate. D-Ribose 5-phosphate <=> D-Ribulose 5-phosphate (R01056, EC 5.3.1.6). Catalysed by ribose 5-phosphate isomerase A: rpiA (CH64_1795).
6. D-Ribose 5-phosphate + D-Xylulose 5-phosphate <=> Sedoheptulose 7-phosphate + D-Glyceraldehyde 3-phosphate. Sedoheptulose 7-phosphate + D-Glyceraldehyde 3-phosphate <=> D-Ribose 5-phosphate + D-Xylulose 5-phosphate (R01641, EC 2.2.1.1). Catalysed by transketolase: tkt (CH64_1804), CH64_3436, CH64_3437.
7. Sedoheptulose 7-phosphate + D-Glyceraldehyde 3-phosphate <=> D-Erythrose 4-phosphate + D-Fructose 6-phosphate (R08575, EC 2.2.1.2). Catalysed by transaldolase: tal (CH64_3226).
8. D-Erythrose 4-phosphate + D-Xylulose 5-phosphate <=> D-Fructose 6-phosphate + D-Glyceraldehyde 3-phosphate. D-Fructose 6-phosphate + D-Glyceraldehyde 3-phosphate <=> D-Erythrose 4-phosphate + D-Xylulose 5-phosphate (R01067, EC 2.2.1.1). Catalysed by transketolase: tkt, CH64_3436, CH64_3437.
9. D-Fructose 6-phosphate <=> alpha-D-Glucose 6-phosphate. alpha-D-Glucose 6-phosphate <=> D-Fructose 6-phosphate (R13199, EC 5.3.1.9). Catalysed by glucose-6-phosphate isomerase: pgi (CH64_2289).
10. alpha-D-Glucose 6-phosphate <=> beta-D-Glucose 6-phosphate (R02739, EC 5.3.1.9). Catalysed by glucose-6-phosphate isomerase: pgi.

[Reaction sequence 2]
1. beta-D-Glucose 6-phosphate => D-Glucono-1,5-lactone 6-phosphate. Reaction R02736 (zwf), as in step 1 of reaction sequence 1.
2. D-Glucono-1,5-lactone 6-phosphate => 6-Phospho-D-gluconate. Reaction R02035 (CH64_3824), as in step 2 of reaction sequence 1.
3. 6-Phospho-D-gluconate => 2-Dehydro-3-deoxy-6-phospho-D-gluconate. 6-Phospho-D-gluconate <=> 2-Dehydro-3-deoxy-6-phospho-D-gluconate + H2O (R02036, EC 4.2.1.12). Catalysed by phosphogluconate dehydratase: edd (CH64_1181).
4. 2-Dehydro-3-deoxy-6-phospho-D-gluconate <=> D-Glyceraldehyde 3-phosphate + Pyruvate (R05605, EC 4.1.2.14). Catalysed by 2-dehydro-3-deoxyphosphogluconate aldolase / (4S)-4-hydroxy-2-oxoglutarate aldolase: eda (CH64_415).

[Reaction sequence 3 (genes listed for only part of it)]
1. D-Ribulose 5-phosphate + Formaldehyde <=> D-arabino-Hex-3-ulose 6-phosphate. Reaction R05338. No gene is listed for this step.
2. D-arabino-Hex-3-ulose 6-phosphate <=> D-Fructose 6-phosphate. Reaction R05339. No gene is listed for this step.
3. D-Fructose 6-phosphate => D-Fructose 1,6-bisphosphate. ATP + D-Fructose 6-phosphate <=> ADP + D-Fructose 1,6-bisphosphate (R00756, EC 2.7.1.11). Catalysed by 6-phosphofructokinase 1: pfkA (CH64_2678).
4. D-Fructose 1,6-bisphosphate <=> D-Glyceraldehyde 3-phosphate. D-Fructose 1,6-bisphosphate <=> Glycerone phosphate + D-Glyceraldehyde 3-phosphate (R01068, EC 4.1.2.13). Catalysed by fructose-bisphosphate aldolase, class II: fbaA (CH64_1801).

[Further reactions]
- D-Ribose 5-phosphate <=> 5-Phospho-alpha-D-ribose 1-diphosphate. ATP + D-Ribose 5-phosphate <=> AMP + 5-Phospho-alpha-D-ribose 1-diphosphate (R01049, EC 2.7.6.1). Catalysed by ribose-phosphate pyrophosphokinase: prs (CH64_368).
- 2-Dehydro-3-deoxy-D-gluconate => 2-Dehydro-3-deoxy-6-phospho-D-gluconate. ATP + 2-Dehydro-3-deoxy-D-gluconate <=> ADP + 2-Dehydro-3-deoxy-6-phospho-D-gluconate (R01541, EC 2.7.1.45). Catalysed by 2-dehydro-3-deoxygluconokinase: CH64_2469.
- D-Fructose 1,6-bisphosphate => D-Fructose 6-phosphate. D-Fructose 1,6-bisphosphate + H2O <=> D-Fructose 6-phosphate + Orthophosphate (R00762, EC 3.1.3.11). Catalysed by fructose-1,6-bisphosphatase II: glpX (CH64_2686); fructose-1,6-bisphosphatase I: CH64_3037.
- alpha-D-Glucose 6-phosphate <=> beta-D-Fructose 6-phosphate (R02740, EC 5.3.1.9). Catalysed by glucose-6-phosphate isomerase: pgi.
- D-Gluconic acid => 6-Phospho-D-gluconate. ATP + D-Gluconic acid <=> ADP + 6-Phospho-D-gluconate (R01737, EC 2.7.1.12). Catalysed by gluconokinase: CH64_1187, CH64_2433.
- D-Gluconic acid <=> 2-Keto-D-gluconic acid. D-Gluconic acid + NADP+ <=> 2-Keto-D-gluconic acid + NADPH + H+ (R01739, EC 1.1.1.215). Catalysed by glyoxylate/hydroxypyruvate/2-ketogluconate reductase: ghrB (CH64_2535).
- D-Ribose <=> D-Ribose 5-phosphate. ATP + D-Ribose <=> ADP + D-Ribose 5-phosphate (R01051, EC 2.7.1.15). Catalysed by ribokinase: rbsK (CH64_2604), rbsK (CH64_610).
- alpha-D-Ribose 1-phosphate <=> D-Ribose 5-phosphate (R01057, EC 5.4.2.2, 5.4.2.7). Catalysed by phosphoglucomutase: pgm (CH64_3760); phosphopentomutase: deoB (CH64_3200).
- 2-Deoxy-D-ribose 1-phosphate <=> 2-Deoxy-D-ribose 5-phosphate (R02749, EC 5.4.2.7). Catalysed by phosphopentomutase: deoB.
- 2-Deoxy-D-ribose 5-phosphate <=> D-Glyceraldehyde 3-phosphate. 2-Deoxy-D-ribose 5-phosphate <=> D-Glyceraldehyde 3-phosphate + Acetaldehyde (R01066, EC 4.1.2.4). Catalysed by deoxyribose-phosphate aldolase: deoC (CH64_1099), deoC (CH64_3198).
- Deoxyribose <=> 2-Deoxy-D-ribose 5-phosphate. 2-Deoxy-D-ribose 5-phosphate + ADP <=> Deoxyribose + ATP (R02750, EC 2.7.1.15, 2.7.1.229). Catalysed by ribokinase: rbsK.

[Compounds on the reference map, across all species]
Pyruvate; D-Glucose; D-Fructose 6-phosphate; D-Ribose 5-phosphate; D-Glyceraldehyde 3-phosphate; 5-Phospho-alpha-D-ribose 1-diphosphate; D-Ribose; 3-Phospho-D-glycerate; D-Glucono-1,5-lactone; D-Ribulose 5-phosphate; 2-Dehydro-3-deoxy-D-gluconate; beta-D-Glucose; D-Xylulose 5-phosphate; D-Gluconic acid; D-Glycerate; D-Erythrose 4-phosphate; 6-Phospho-D-gluconate; D-Fructose 1,6-bisphosphate; D-Glyceraldehyde; alpha-D-Ribose 1-phosphate; 2-Phospho-D-glycerate; alpha-D-Glucose 6-phosphate; 2-Deoxy-D-ribose 1-phosphate; 2-Deoxy-D-ribose 5-phosphate; D-Ribose 1,5-bisphosphate; beta-D-Glucose 6-phosphate; D-Ribulose 1,5-bisphosphate; 6-Phospho-2-dehydro-D-gluconate; D-Glucono-1,5-lactone 6-phosphate; Deoxyribose; Sedoheptulose; 2-Amino-2-deoxy-D-gluconate; 2-Dehydro-3-deoxy-6-phospho-D-gluconate; Sedoheptulose 7-phosphate; D-arabino-Hex-3-ulose 6-phosphate; 2-Keto-D-gluconic acid; D-Glucosaminate-6-phosphate

The pathway described above: Pentose phosphate pathway - Yersinia rohdei
KEGG pathway yro00030
Class: Metabolism > Carbohydrate metabolism

The pentose phosphate pathway is a process of glucose turnover that produces NADPH as reducing equivalents and pentoses as essential parts of nucleotides. There are two different phases in the pathway. One is irreversible oxidative phase in which glucose-6P is converted to ribulose-5P by oxidative decarboxylation, and NADPH is generated. The other is reversible non-oxidative phase in which phosphorylated sugars are interconverted to generate xylulose-5P, ribulose-5P, and ribose-5P. Phosphoribosyl pyrophosphate (PRPP) formed from ribose-5P is an activated compound used in the biosynthesis of histidine and purine/pyrimidine nucleotides. This pathway map also shows the Entner-Doudoroff pathway where 6-P-gluconate is dehydrated and then cleaved into pyruvate and glyceraldehyde-3P.

[Modules complete in this genome]
- Glucuronate degradation, glucuronate => pyruvate + glyceraldehyde-3P (M00061)
- Pentose phosphate pathway (Pentose phosphate cycle) (M00004)
- PRPP biosynthesis, ribose-5P => PRPP (M00005)
- Pentose phosphate pathway, oxidative phase, glucose-6P => ribulose-5P (M00006)
- Pentose phosphate pathway, non-oxidative phase, fructose-6P => ribose-5P (M00007)
- Entner-Doudoroff pathway, glucose-6P => glyceraldehyde-3P + pyruvate (M00008)
- Galacturonate degradation, bacteria, galacturonate => pyruvate + glyceraldehyde-3P (M00631)

[Related pathways]
- Glycolysis / Gluconeogenesis; Pentose and glucuronate interconversions; Galactose metabolism; Purine metabolism; Pyrimidine metabolism; Histidine metabolism; Glyoxylate and dicarboxylate metabolism; Vitamin B6 metabolism
